A KEGG organism pathway
Organism: Acidianus manzaensis (Prokaryotes > Archaea > Thermoproteota > Acidianus)
Genes are placed on KEGG's reference pathway by orthology. The organism may not use every step.

## Reactions
3-Ketoglutaryl-[acp] methyl ester => 3-Hydroxyglutaryl-[acp] methyl ester. 3-Ketoglutaryl-[acp] methyl ester + NADPH + H+ <=> 3-Hydroxyglutaryl-[acp] methyl ester + NADP+ (R10116, EC 1.1.1.100). Catalysed by 3-oxoacyl-[acyl-carrier protein] reductase: fabG (B6F84_01445), fabG (B6F84_05300), B6F84_05490, B6F84_06160, B6F84_11590.
3-Ketopimeloyl-[acp] methyl ester => 3-Hydroxypimeloyl-[acp] methyl ester. 3-Ketopimeloyl-[acp] methyl ester + NADPH + H+ <=> 3-Hydroxypimeloyl-[acp] methyl ester + NADP+ (R10120, EC 1.1.1.100). Catalysed by 3-oxoacyl-[acyl-carrier protein] reductase: fabG, B6F84_05490, B6F84_06160, B6F84_11590.
Biotin => Biotinyl-5'-AMP. ATP + Biotin <=> Diphosphate + Biotinyl-5'-AMP (R01074, EC 6.3.4.15). Catalysed by BirA family transcriptional regulator, biotin operon repressor / biotin---[acetyl-CoA-carboxylase] ligase: B6F84_06390.
Biotinyl-5'-AMP => Holo-[carboxylase]. Biotinyl-5'-AMP + Apo-[carboxylase] <=> AMP + Holo-[carboxylase] (R05145, EC 6.3.4.15). Catalysed by BirA family transcriptional regulator, biotin operon repressor / biotin---[acetyl-CoA-carboxylase] ligase: B6F84_06390.

This pathway is Biotin metabolism - Acidianus manzaensis.
KEGG pathway aman00780
Class: Metabolism > Metabolism of cofactors and vitamins

Biotin (vitamin H or vitamin B7) is the essential cofactor of biotin-dependent carboxylases, such as pyruvate carboxylase and acetyl-CoA carboxylase. Mammals cannot synthesize biotin, while in bacteria, fungi, and plants it is synthesized from pimelate thioester through different pathways. In E. coli and many organisms, pimelate thioester is derived from malonyl-ACP. The pathway starts with the methylation to malonyl-ACP methyl ester, followed by the fatty acid chain elongation cycle to form pimeloyl-ACP methyl ester, which is then demethylated to form pimeloyl-ACP. Pimeloyl-ACP is converted to biotin through the final four steps in the biotin bicyclic ring assembly, which are conserved among biotin-producing organisms. In B. subtilis, biotin is derived from pimeloyl-ACP formed by oxidative cleavage of long-chain acyl-ACPs. Some bacteria synthesize biotin from pimeloyl-CoA derived from pimelate. Biotin is covalently attached to biotin-dependent carboxylase by biotin protein ligase, also known as holocarboxylase synthase in mammals, to form an active holocarboxylase. After degradation of the biotinylated carboxylase into biocytin, it is further degraded by biotinidase to release free biotin, which is recycled in holocarboxylase synthesis. Biotin is catabolized by beta-oxidation of the valeric acid side chain or oxidation of sulfur in the heterocyclic ring.
